Protein sumoylation in Loxia leucoptera

Class: Protein modification. Proteins placed by automatic annotation (unreviewed entries).

Other members. Genes: Uba2_0 (LOXLEU_R07280, A0A7K9G6R4), Pias1 (LOXLEU_R14854, A0A7K9GV86), Nsmce2 (LOXLEU_R11682, A0A7K9GWX9)
